# RNA processing > mRNA silencing > transacting siRNA pathway > DRB4-DRB7.1 dsRNA-binding regulator complex > component DRB4

Organism: Oryza sativa ssp. indica
Source: MapMan bin assignment (PLAZA 5.0)

Genes assigned to this bin (1):
- OsR498G0102071200.01

Identifier: 16.9.1.4.1
Parent bin: RNA processing > mRNA silencing > transacting siRNA pathway > DRB4-DRB7.1 dsRNA-binding regulator complex
